S-adenosyl-L-methionine biosynthesis in Phocaeicola massiliensis B84634 = Timone 84634 = DSM 17679 = JCM 13223

Class: Amino-acid biosynthesis. Proteins placed by automatic annotation (unreviewed entries).

Sub-pathway: S-adenosyl-L-methionine from L-methionine
Step 1 of 1: methionine adenosyltransferase (EC 2.5.1.6). Genes: metK (HMPREF1534_03817, U6R9L0)
  L-methionine + ATP + H2O = S-adenosyl-L-methionine + phosphate + diphosphate [RHEA:21080]
